1,4-dihydroxy-2-naphthoate biosynthesis in Actinomadura craniellae

Class: Quinol/quinone metabolism. Proteins placed by automatic annotation (unreviewed entries).

Sub-pathway: 1,4-dihydroxy-2-naphthoate from chorismate
Step 2 of 7: 2-succinyl-5-enolpyruvyl-6-hydroxy-3-cyclohexene-1-carboxylic-acid synthase (EC 2.2.1.9). Genes: menD (DPM19_31720, A0A365GYS5)
  isochorismate + 2-oxoglutarate + H(+) = 5-enolpyruvoyl-6-hydroxy-2-succinyl-cyclohex-3-ene-1-carboxylate + CO2 [RHEA:25593]
Step 4 of 7: o-succinylbenzoate synthase (EC 4.2.1.113). Genes: menC (DPM19_31725, A0A365GWA4)
  (1R,6R)-6-hydroxy-2-succinyl-cyclohexa-2,4-diene-1-carboxylate = 2-succinylbenzoate + H2O [RHEA:10196]
Step 6 of 7: 1,4-dihydroxy-2-naphthoyl-CoA synthase (EC 4.1.3.36). Genes: menB (DPM19_31730, A0A365GW99)
  2-succinylbenzoyl-CoA + H(+) = 1,4-dihydroxy-2-naphthoyl-CoA + H2O [RHEA:26562]
